Organism: Salicibibacter kimchii. Proteins placed by automatic annotation (unreviewed entries).

Member: carnitine 3-dehydrogenase (EC 1.1.1.108). Genes: DT065_16690 (A0A345C4A6)
  carnitine + NAD(+) = 3-dehydrocarnitine + NADH + H(+) [RHEA:19265]

Pathway: carnitine metabolism (amine and polyamine metabolism) in Salicibibacter kimchii.
